Steroid degradation - Rubrobacter marinus
KEGG pathway rmar00984
Organism: Rubrobacter marinus (Prokaryotes > Bacteria > Actinomycetota > Rubrobacter)
Derived from the reference map by orthology, which does not show that the pathway is active here.
Class: Metabolism > Xenobiotics biodegradation and metabolism

Reactions
Cholesterol => Cholest-4-en-3-one. Cholesterol + Oxygen <=> Cholest-4-en-3-one + Hydrogen peroxide (R01459, EC 1.1.3.6). Catalysed by cholesterol oxidase: GBA65_01725.
3-[(3aS,4S,5R,7aS)-5-Hydroxy-7a-methyl-1-oxooctahydro-1H-inden-4-yl]-3-oxopropanoyl-CoA => Acetyl-CoA + (3aS,4S,5R,7aS)-5-Hydroxy-7a-methyl-1-oxooctahydro-1H-indene-4-carboxyl-CoA. 3-[(3aS,4S,5R,7aS)-5-Hydroxy-7a-methyl-1-oxooctahydro-1H-inden-4-yl]-3-oxopropanoyl-CoA + CoA <=> (3aS,4S,5R,7aS)-5-Hydroxy-7a-methyl-1-oxooctahydro-1H-indene-4-carboxyl-CoA + Acetyl-CoA (R13479, EC 2.3.1.16). Catalysed by acetyl-CoA acyltransferase: GBA65_06275, GBA65_15845.
9-Carboxy-6-methyl-3,7-dioxononanoyl-CoA => Acetyl-CoA + 7-Carboxy-4-methyl-5-oxoheptanoyl-CoA. 9-Carboxy-6-methyl-3,7-dioxononanoyl-CoA + CoA <=> 7-Carboxy-4-methyl-5-oxoheptanoyl-CoA + Acetyl-CoA (R13483, EC 2.3.1.16). Catalysed by acetyl-CoA acyltransferase: GBA65_06275, GBA65_15845.
3,24-Dioxocholest-4-en-26-oyl-CoA => Propanoyl-CoA + 3-Oxochol-4-en-24-oyl-CoA. 3,24-Dioxocholest-4-en-26-oyl-CoA + CoA <=> 3-Oxochol-4-en-24-oyl-CoA + Propanoyl-CoA (R13467, EC 2.3.1.16). Catalysed by acetyl-CoA acyltransferase: GBA65_06275, GBA65_15845.
3,22-Dioxochol-4-en-24-oyl-CoA => Acetyl-CoA + 3-Oxopregnene-20-carboxyl-CoA. 3,22-Dioxochol-4-en-24-oyl-CoA + CoA <=> 3-Oxopregnene-20-carboxyl-CoA + Acetyl-CoA (R13471, EC 2.3.1.16). Catalysed by acetyl-CoA acyltransferase: GBA65_06275, GBA65_15845.
